MapMan bin: Cell wall organisation > cutin and suberin > cuticular lipid formation > alkane-forming pathway > CER1-CER3 alkane-forming complex > electron supply module
Species: Calamus simplicifolius
Database: MapMan bin assignment (PLAZA 5.0)
Identifier: 21.9.1.7.1.3
Parent bin: Cell wall organisation > cutin and suberin > cuticular lipid formation > alkane-forming pathway > CER1-CER3 alkane-forming complex
Child terms with annotated genes: Cell wall organisation > cutin and suberin > cuticular lipid formation > alkane-forming pathway > CER1-CER3 alkane-forming complex > electron supply module > NADH:cytochrome-b5 reductase (CBR) (2); Cell wall organisation > cutin and suberin > cuticular lipid formation > alkane-forming pathway > CER1-CER3 alkane-forming complex > electron supply module > electron shuttle hemoprotein (Cyt-b5) (9)

Cell wall organisation > cutin and suberin > cuticular lipid formation > alkane-forming pathway > CER1-CER3 alkane-forming complex > electron supply module > NADH:cytochrome-b5 reductase (CBR) (2):
CALSI_Maker00029233, CALSI_Maker00026687

Cell wall organisation > cutin and suberin > cuticular lipid formation > alkane-forming pathway > CER1-CER3 alkane-forming complex > electron supply module > electron shuttle hemoprotein (Cyt-b5) (9):
CALSI_Maker00032530, CALSI_Maker00002404, CALSI_Maker00048457, CALSI_Maker00035516, CALSI_Maker00005602, CALSI_Maker00005955, CALSI_Maker00005908, CALSI_Maker00000881, CALSI_Maker00013915
